Organism: Yersinia pestis. Proteins placed by automatic annotation (unreviewed entries).

Member: cysteine desulfurase (EC 2.8.1.7). Genes: iscS (YPO2896, A0A2S9PGQ4)
  (sulfur carrier)-H + L-cysteine = (sulfur carrier)-SH + L-alanine [RHEA:43892]
Other members. Genes: nifS_2 (YP_2558, A0A2U2GZR5)

Pathway: iron-sulfur cluster biosynthesis (cofactor biosynthesis) in Yersinia pestis.
